Organism: Zostera marina
Source: MapMan bin assignment (PLAZA 5.0)

Genes assigned to this bin (2):
- Zosma06g01390
- Zosma06g09620

MapMan bin: Cytoskeleton organisation > actin and tubulin folding > CCT chaperonin folding complex > subunit zeta (CCT6)
Identifier: 20.3.1.6
Parent bin: Cytoskeleton organisation > actin and tubulin folding > CCT chaperonin folding complex
